# Citrate cycle (TCA cycle) - Methanosarcina acetivorans
KEGG pathway mac00020
Organism: Methanosarcina acetivorans (Prokaryotes > Archaea > Methanobacteriota > Methanosarcina)
The steps and any description are KEGG's general ones. This genome's genes are matched to them by orthology.
Class: Metabolism > Carbohydrate metabolism

The citrate cycle (TCA cycle, Krebs cycle) is an important aerobic pathway for the final steps of the oxidation of carbohydrates and fatty acids. The cycle starts with acetyl-CoA, the activated form of acetate, derived from glycolysis and pyruvate oxidation for carbohydrates and from beta oxidation of fatty acids. The two-carbon acetyl group in acetyl-CoA is transferred to the four-carbon compound of oxaloacetate to form the six-carbon compound of citrate. In a series of reactions two carbons in citrate are oxidized to CO2 and the reaction pathway supplies NADH for use in the oxidative phosphorylation and other metabolic processes. The pathway also supplies important precursor metabolites including 2-oxoglutarate. At the end of the cycle the remaining four-carbon part is transformed back to oxaloacetate. According to the genome sequence data, many organisms seem to lack genes for the full cycle, but contain genes for specific segments.

Citrate cycle, first carbon oxidation, oxaloacetate => 2-oxoglutarate (module M00010, complete in this genome):
1. Oxaloacetate + Acetyl-CoA <=> Citrate. Citrate + CoA <=> Acetyl-CoA + H2O + Oxaloacetate (R00351, EC 2.3.3.1, 2.3.3.3). Catalysed by citrate synthase: MA_0249; citrate (Re)-synthase: MA_4264.
2. Citrate <=> Isocitrate. Citrate <=> cis-Aconitate + H2O (R01325, EC 4.2.1.3). Catalysed by aconitate hydratase: MA_0250. Then: Isocitrate <=> cis-Aconitate + H2O (R01900, EC 4.2.1.3). Catalysed by aconitate hydratase: MA_0250. Alternatively: Citrate <=> Isocitrate (R01324, EC 4.2.1.3). Catalysed by aconitate hydratase: MA_0250.
3. Isocitrate <=> 2-Oxoglutarate. Isocitrate + NAD+ <=> 2-Oxoglutarate + CO2 + NADH + H+ (R00709, EC 1.1.1.41). Catalysed by isocitrate dehydrogenase (NAD+): MA_4265.

Citrate cycle (TCA cycle, Krebs cycle) (module M00009, partly present):
1. Acetyl-CoA + Oxaloacetate <=> Citrate. Reaction R00351 (MA_0249, MA_4264), as in step 1 of module M00010.
2. Citrate <=> Isocitrate. Reaction R01325 (MA_0250), as in step 2 of module M00010. Then: Reaction R01900 (MA_0250), as in step 2 of module M00010. Alternatively: Reaction R01324 (MA_0250), as in step 2 of module M00010.
3. Isocitrate <=> 2-Oxoglutarate. Reaction R00709 (MA_4265), as in step 3 of module M00010.
4. 2-Oxoglutarate + Enzyme N6-(lipoyl)lysine => [Dihydrolipoyllysine-residue succinyltransferase] S-succinyldihydrolipoyllysine. Reaction R00621 then R03316 or R01700. No gene is listed for this step.
5. [Dihydrolipoyllysine-residue succinyltransferase] S-succinyldihydrolipoyllysine <=> Succinyl-CoA + Enzyme N6-(dihydrolipoyl)lysine. Reaction R02570. No gene is listed for this step.
6. Enzyme N6-(dihydrolipoyl)lysine <=> Enzyme N6-(lipoyl)lysine. Reaction R07618. No gene is listed for this step.
Alternative to steps 4-5: 2-Oxoglutarate <=> Succinyl-CoA. 2 Reduced ferredoxin + Succinyl-CoA + CO2 + 2 H+ <=> 2 Oxidized ferredoxin + 2-Oxoglutarate + CoA (R01197, EC 1.2.7.11, 1.2.7.3). Catalysed by 2-oxoglutarate/2-oxoacid ferredoxin oxidoreductase subunit alpha: MA_3075; 2-oxoglutarate/2-oxoacid ferredoxin oxidoreductase subunit beta: MA_3076.
7. Succinyl-CoA <=> Succinate. Reaction R00405 or R00432 or R00727 or R10343. No gene is listed for this step.
8. Succinate <=> Fumarate. Reaction R02164. No gene is listed for this step.
9. Fumarate <=> (S)-Malate. (S)-Malate <=> Fumarate + H2O (R01082, EC 4.2.1.2). Catalysed by fumarate hydratase subunit alpha: fumA (MA_2497); fumarate hydratase subunit beta: fumB (MA_2498); fumarate hydratase, class II: MA_1001.
10. (S)-Malate <=> Oxaloacetate. (S)-Malate + NAD+ <=> Oxaloacetate + NADH + H+ (R00342, EC 1.1.1.37). Catalysed by malate dehydrogenase: MA_0819.

Further reactions:
Pyruvate <=> Acetyl-CoA. 2 Reduced ferredoxin + Acetyl-CoA + CO2 + 2 H+ <=> 2 Oxidized ferredoxin + Pyruvate + CoA (R01196, EC 1.2.7.1, 1.2.7.11). Catalysed by pyruvate ferredoxin oxidoreductase alpha subunit: porA (MA_0032); pyruvate ferredoxin oxidoreductase beta subunit: porB (MA_0031), porB (MA_2407); pyruvate ferredoxin oxidoreductase delta subunit: porD (MA_0033); pyruvate ferredoxin oxidoreductase gamma subunit: porG (MA_0034); 2-oxoglutarate/2-oxoacid ferredoxin oxidoreductase subunit alpha: MA_3075; 2-oxoglutarate/2-oxoacid ferredoxin oxidoreductase subunit beta: MA_3076.
Pyruvate => Oxaloacetate. ATP + Pyruvate + HCO3- <=> ADP + Orthophosphate + Oxaloacetate (R00344, EC 6.4.1.1). Catalysed by pyruvate carboxylase subunit A: pycA (MA_0675); pyruvate carboxylase subunit B: pycB (MA_0674).

Compounds on the reference map, across all species:
Pyruvate; Acetyl-CoA; 2-Oxoglutarate; Oxaloacetate; Succinate; Thiamin diphosphate; Phosphoenolpyruvate; Succinyl-CoA; Fumarate; (S)-Malate; Citrate; Isocitrate; cis-Aconitate; 2-(alpha-Hydroxyethyl)thiamine diphosphate; Oxalosuccinate; 3-Carboxy-1-hydroxypropyl-ThPP; Enzyme N6-(lipoyl)lysine; Enzyme N6-(dihydrolipoyl)lysine; [Dihydrolipoyllysine-residue succinyltransferase] S-succinyldihydrolipoyllysine; [Dihydrolipoyllysine-residue acetyltransferase] S-acetyldihydrolipoyllysine

Modules complete in this genome:
Citrate cycle, first carbon oxidation, oxaloacetate => 2-oxoglutarate (M00010)
Pyruvate oxidation, pyruvate => acetyl-CoA (M00307)

Related pathways:
Glycolysis / Gluconeogenesis; Fatty acid biosynthesis; Fatty acid degradation; Oxidative phosphorylation; Arginine biosynthesis; Alanine, aspartate and glutamate metabolism; Valine, leucine and isoleucine degradation; Tyrosine metabolism; D-Amino acid metabolism; Glyoxylate and dicarboxylate metabolism
